# Chromatin organisation > histone chaperone activities > histone chaperone (ASF1)

Organism: Cucumis sativus
Source: MapMan bin assignment (MapMan store resource 536)

Genes assigned to this bin (2):
- csav3_5g028660
- csav3_2g033940

Identifier: 12.2.4
Parent bin: Chromatin organisation > histone chaperone activities
